# Benzoate degradation - Marinobacter flavimaris
KEGG pathway mfli00362
Organism: Marinobacter flavimaris (Prokaryotes > Bacteria > other Gammaproteobacteria > Marinobacter)
Genes are placed on KEGG's reference pathway by orthology. The organism may not use every step.
Only part of this genome's gene assignments is listed here.
Class: Metabolism > Xenobiotics biodegradation and metabolism

Reactions
  Cyclohexane-1-carboxylate => Cyclohexane-1-carbonyl-CoA. Cyclohexane-1-carboxylate + CoA + ATP <=> Cyclohexane-1-carbonyl-CoA + AMP + Diphosphate (R05620, EC 6.2.1.-). Catalysed by cyclohexanecarboxylate-CoA ligase: ACGK9W_18790.
  Cyclohexane-1-carbonyl-CoA => Cyclohex-1-ene-1-carbonyl-CoA. Cyclohexane-1-carbonyl-CoA + Acceptor <=> Cyclohex-1-ene-1-carbonyl-CoA + Reduced acceptor (R05619, EC 1.3.-.-). Catalysed by cyclohexanecarboxyl-CoA dehydrogenase: aliB (ACGK9W_18775).
  Cyclohexane-1-carboxylate => trans-4-Hydroxycyclohexanecarboxylate. Cyclohexane-1-carboxylate + 2 Reduced ferredoxin + Oxygen + 2 H+ <=> trans-4-Hydroxycyclohexanecarboxylate + 2 Oxidized ferredoxin + H2O (R13327, EC 1.14.15.40). Catalysed by 3-phenylpropionate/trans-cinnamate dioxygenase ferredoxin reductase component: ACGK9W_03035.
  3-Oxoadipyl-CoA => Succinyl-CoA + Acetyl-CoA. Succinyl-CoA + Acetyl-CoA <=> CoA + 3-Oxoadipyl-CoA (R00829, EC 2.3.1.174). Catalysed by 3-oxoadipyl-CoA thiolase: pcaF (ACGK9W_11215).
  4-Hydroxybenzoyl-CoA => 4-Hydroxybenzoate. 4-Hydroxybenzoyl-CoA + H2O <=> 4-Hydroxybenzoate + CoA (R01301, EC 3.1.2.23). Catalysed by 4-hydroxybenzoyl-CoA thioesterase: ACGK9W_07760.
  3-Hydroxypimeloyl-CoA => 3-Oxopimeloyl-CoA. 3-Hydroxypimeloyl-CoA + NAD+ <=> 3-Oxopimeloyl-CoA + NADH + H+ (R05305, EC 1.1.1.35). Catalysed by 3-hydroxyacyl-CoA dehydrogenase / enoyl-CoA hydratase / 3-hydroxybutyryl-CoA epimerase / enoyl-CoA isomerase: fadB (ACGK9W_05105).
  Crotonoyl-CoA => (S)-3-Hydroxybutanoyl-CoA. (S)-3-Hydroxybutanoyl-CoA <=> Crotonoyl-CoA + H2O (R03026, EC 4.2.1.17). Catalysed by 3-hydroxyacyl-CoA dehydrogenase / enoyl-CoA hydratase / 3-hydroxybutyryl-CoA epimerase / enoyl-CoA isomerase: fadB.
  (S)-3-Hydroxybutanoyl-CoA => Acetoacetyl-CoA. (S)-3-Hydroxybutanoyl-CoA + NADP+ <=> Acetoacetyl-CoA + NADPH + H+ (R01976, EC 1.1.1.157). Catalysed by 3-hydroxybutyryl-CoA dehydrogenase: paaH (ACGK9W_11205).
  Acetoacetyl-CoA => Acetyl-CoA. 2 Acetyl-CoA <=> CoA + Acetoacetyl-CoA (R00238, EC 2.3.1.9). Catalysed by acetyl-CoA C-acetyltransferase: ACGK9W_10005.
